Thiamine metabolism in Paeniclostridium sordellii AF05 25
Subsystem of AGORA2 Paeniclostridium sordellii AF05 25, a genome-scale metabolic model of Paeniclostridium sordellii AF05 25, version 2.01. It holds 7 reactions and 10 genes.
Reactions are grouped by the subsystem they have in other AGORA2 strains.

reaction | equation | compartment | EC | gene rule | PMID
THZPSN: thiazole phosphate synthesis | ATP + L-cysteine + 1-deoxy-D-xylulose 5-phosphate + L-tyrosine → 4-Hydroxy-benzyl alcohol + 4-Methyl-5-(2-phosphoethyl)-thiazole + L-alanine + AMP + CO2 + H2O + H+ + Diphosphate | cytoplasm | - | (Paeniclostridium_sordellii_AF05_25__.RAST.CDS.1209 or Paeniclostridium_sordellii_AF05_25__.RAST.CDS.2378 or Paeniclostridium_sordellii_AF05_25__.RAST.CDS.624 or Paeniclostridium_sordellii_AF05_25__.RAST.CDS.656 or Paeniclostridium_sordellii_AF05_25__.RAST.CDS.2778) and unknown genes | -
TMPPP: thiamine-phosphate diphosphorylase | 2-Methyl-4-amino-5-hydroxymethylpyrimidine diphosphate + 4-Methyl-5-(2-phosphoethyl)-thiazole + H+ → Diphosphate + Thiamin monophosphate | cytoplasm | 2.5.1.3 | Paeniclostridium_sordellii_AF05_25__.RAST.CDS.441 | -
TMDPK: Thiamin Pyrophosphokinase (Ec 2.7.6.2) | ATP + Thiamin → AMP + H+ + Thiamine diphosphate | cytoplasm | 2.7.6.2 | Paeniclostridium_sordellii_AF05_25__.RAST.CDS.62 | -
TMN: thiaminase | H2O + Thiamin → 4-Amino-5-hydroxymethyl-2-methylpyrimidine + 4-Methyl-5-(2-hydroxyethyl)-thiazole + H+ | cytoplasm | 3.5.99.2 | Paeniclostridium_sordellii_AF05_25__.RAST.CDS.439 | -
HMPK1: hydroxymethylpyrimidine kinase (ATP) | 4-Amino-5-hydroxymethyl-2-methylpyrimidine + ATP → 4-Amino-2-methyl-5-phosphomethylpyrimidine + ADP + H+ | cytoplasm | 2.7.1.49 | Paeniclostridium_sordellii_AF05_25__.RAST.CDS.437 | -
PMPK: phosphomethylpyrimidine kinase | 4-Amino-2-methyl-5-phosphomethylpyrimidine + ATP → 2-Methyl-4-amino-5-hydroxymethylpyrimidine diphosphate + ADP | cytoplasm | 2.7.4.7 | Paeniclostridium_sordellii_AF05_25__.RAST.CDS.437 | -
HETZK: hydroxyethylthiazole kinase | 4-Methyl-5-(2-hydroxyethyl)-thiazole + ATP → 4-Methyl-5-(2-phosphoethyl)-thiazole + ADP + H+ | cytoplasm | 2.7.1.50 | Paeniclostridium_sordellii_AF05_25__.RAST.CDS.438 | -

Genes: Paeniclostridium_sordellii_AF05_25__.RAST.CDS.438, Paeniclostridium_sordellii_AF05_25__.RAST.CDS.437, Paeniclostridium_sordellii_AF05_25__.RAST.CDS.1209, Paeniclostridium_sordellii_AF05_25__.RAST.CDS.2378, Paeniclostridium_sordellii_AF05_25__.RAST.CDS.624, Paeniclostridium_sordellii_AF05_25__.RAST.CDS.656, Paeniclostridium_sordellii_AF05_25__.RAST.CDS.2778, Paeniclostridium_sordellii_AF05_25__.RAST.CDS.62, Paeniclostridium_sordellii_AF05_25__.RAST.CDS.439, Paeniclostridium_sordellii_AF05_25__.RAST.CDS.441